Pentose and glucuronate interconversions in Enterococcus faecalis ERR1203931
Subsystem of AGORA2 Enterococcus faecalis ERR1203931, a genome-scale metabolic model of Enterococcus faecalis ERR1203931, version 2.01. It holds 6 reactions and 7 genes.

- L-arabinitol + NADP+ <-> L-arabinose + H+ + NADPH in the cytosol. L-arabinitol:NADP oxidoreductase (EC 1.1.1.21), encoded by ERR1203931.contigs.RAST.CDS.1336 or ERR1203931.contigs.RAST.CDS.1549.
- D-Mannonate -> 2-Dehydro-3-deoxy-D-gluconate + H2O in the cytosol. D-mannonate hydrolyase (EC 4.2.1.8), encoded by ERR1203931.contigs.RAST.CDS.1002.
- 2-Dehydro-3-deoxy-D-gluconate + ATP -> 2-Dehydro-3-deoxy-D-gluconate 6-phosphate + ADP + H+ in the cytosol. 2-dehydro-3-deoxygluconokinase (EC 2.7.1.178, 2.7.1.45), encoded by ERR1203931.contigs.RAST.CDS.2671.
- L-Ribulose 5-phosphate <-> D-xylulose 5-phosphate(2-) in the cytosol. L-ribulose-phosphate 4-epimerase (EC 5.1.3.4), encoded by ERR1203931.contigs.RAST.CDS.1555.
- ATP + L-xylulose <-> ADP + H+ + L-Xylulose 1-phosphate in the cytosol. Rhamnulokinase (EC 2.7.1.5), encoded by ERR1203931.contigs.RAST.CDS.2679.
- aldehydo-D-xylose <-> D-xylulose in the cytosol. xylose isomerase (EC 5.3.1.5), encoded by ERR1203931.contigs.RAST.CDS.431.

Genes: ERR1203931.contigs.RAST.CDS.1336, ERR1203931.contigs.RAST.CDS.1549, ERR1203931.contigs.RAST.CDS.2671, ERR1203931.contigs.RAST.CDS.1002, ERR1203931.contigs.RAST.CDS.1555, ERR1203931.contigs.RAST.CDS.2679, ERR1203931.contigs.RAST.CDS.431